Organism: Carica papaya
Source: MapMan bin assignment (PLAZA 5.0)

Enzyme MurA (1):
Cpa.g.sc97.100

Enzyme MurB (1):
Cpa.g.sc282.9

MapMan bin: Cell cycle organisation > organelle division > plastid division > peptidoglycan system > UDP-N-acetylmuramic acid formation
Identifier: 13.6.1.8.1
Parent bin: Cell cycle organisation > organelle division > plastid division > peptidoglycan system
Child terms with annotated genes: Cell cycle organisation > organelle division > plastid division > peptidoglycan system > UDP-N-acetylmuramic acid formation > enzyme MurA (1); Cell cycle organisation > organelle division > plastid division > peptidoglycan system > UDP-N-acetylmuramic acid formation > enzyme MurB (1)
